XMP biosynthesis via de novo pathway in Soonwooa buanensis

Class: Purine metabolism. Proteins placed by automatic annotation (unreviewed entries).

Sub-pathway: XMP from IMP
Step 1 of 1: IMP dehydrogenase (EC 1.1.1.205). Genes: guaB (SAMN05660477_01442, A0A1T5EIT4)
  IMP + NAD(+) + H2O = XMP + NADH + H(+) [RHEA:11708]
